MapMan bin: Cellular respiration > tricarboxylic acid cycle > mitochondrial NAD-dependent malic enzyme
Species: Brachypodium distachyon
Database: MapMan bin assignment (PLAZA 5.0)
Identifier: 2.3.9
Parent bin: Cellular respiration > tricarboxylic acid cycle

Genes assigned to this bin (2):
- LOC100844092 (NAD-dependent malic enzyme 59 kDa isoform, mitochondrial)
- LOC100838567 (NAD-dependent malic enzyme 62 kDa isoform, mitochondrial)
